# Solute transport > carrier-mediated transport > DMT superfamily > NST-TPT group

Organism: Triticum dicoccoides
Source: MapMan bin assignment (PLAZA 5.0)

Solute transport > carrier-mediated transport > DMT superfamily > NST-TPT group > phosphometabolite transporter (TPT/PPT/GPT/XPT) (14):
- LOC119308778 (phosphoenolpyruvate/phosphate translocator 1, chloroplastic-like)
- LOC119331169 (glucose-6-phosphate/phosphate translocator 2, chloroplastic)
- TRIDC1AG010540
- TRIDC1AG014070
- TRIDC1BG013320
- TRIDC1BG020190
- TRIDC2BG015590
- TRIDC2BG033050
- TRIDC3AG016290
- TRIDC3AG022070
- TRIDC3BG021190
- TRIDC3BG025810
- TRIDC5AG029030
- TRIDC7BG029370

Solute transport > carrier-mediated transport > DMT superfamily > NST-TPT group > nucleotide sugar transporter (UAfT) (10):
- LOC119300853 (probable sugar phosphate/phosphate translocator At4g32390)
- LOC119269303 (probable sugar phosphate/phosphate translocator At4g32390)
- LOC119284915 (probable sugar phosphate/phosphate translocator At2g25520)
- LOC119336942 (probable sugar phosphate/phosphate translocator At3g14410)
- LOC119308352 (probable sugar phosphate/phosphate translocator At4g32390)
- LOC119348799 (probable sugar phosphate/phosphate translocator At2g25520)
- LOC119329484 (probable sugar phosphate/phosphate translocator At3g14410)
- LOC119294764 (probable sugar phosphate/phosphate translocator At1g48230)
- TRIDC3BG053850
- TRIDC4AG042500

Solute transport > carrier-mediated transport > DMT superfamily > NST-TPT group > nucleotide sugar transporter (UUAT) (4):
- TRIDC1BG028270
- LOC119285362 (probable sugar phosphate/phosphate translocator At3g11320)
- TRIDC1AG008010
- LOC119290727 (probable sugar phosphate/phosphate translocator At3g11320)

Solute transport > carrier-mediated transport > DMT superfamily > NST-TPT group > phosphometabolite transporter (KVAG) (3):
LOC119330715, LOC119357332, TRIDC2BG090900

Solute transport > carrier-mediated transport > DMT superfamily > NST-TPT group > nucleotide sugar transporter (URGT/UXT) (16):
LOC119308394, LOC119327939, LOC119322398, TRIDC1AG014500, LOC119333077, LOC119267128, LOC119364833, LOC119364984, LOC119317114, LOC119300884, LOC119274961, LOC119355661, LOC119269229, LOC119355845, LOC119353978, LOC119363205

Solute transport > carrier-mediated transport > DMT superfamily > NST-TPT group > nucleotide sugar transporter (GONST1/2/3/4) (13):
- LOC119335699 (GDP-mannose transporter GONST3-like)
- LOC119294906 (GDP-mannose transporter GONST1-like)
- LOC119303899 (GDP-mannose transporter GONST1-like)
- LOC119330481 (GDP-fucose transporter 1-like)
- LOC119291208 (GDP-mannose transporter GONST3-like)
- LOC119332448 (GDP-mannose transporter GONST1-like)
- LOC119301277 (GDP-fucose transporter 1-like)
- LOC119308813 (GDP-fucose transporter 1-like)
- LOC119286809 (GDP-mannose transporter GONST1-like)
- TRIDC5BG075070
- LOC119272195 (GDP-mannose transporter GONST3-like)
- LOC119284927 (GDP-mannose transporter GONST3-like)
- LOC119340281 (GDP-fucose transporter 1-like)

Solute transport > carrier-mediated transport > DMT superfamily > NST-TPT group > nucleotide sugar transporter (UTR1/5) (6):
LOC119292092, LOC119329498, LOC119360819, TRIDC1BG007230, TRIDC5AG074110, TRIDC7BG042270

Solute transport > carrier-mediated transport > DMT superfamily > NST-TPT group > nucleotide sugar transporter (UTR6) (6):
TRIDC6AG033630 TRIDC2AG050340 TRIDC3AG056440 LOC119364726 TRIDC6BG039770 LOC119277861

Solute transport > carrier-mediated transport > DMT superfamily > NST-TPT group > nucleotide sugar transporter (CSTLP) (4):
LOC119339459, LOC119363233, TRIDC2AG023550, TRIDC7AG049080

Solute transport > carrier-mediated transport > DMT superfamily > NST-TPT group > nucleotide sugar transporter (UTR7) (3):
LOC119317110, LOC119323549, LOC119330720

Solute transport > carrier-mediated transport > DMT superfamily > NST-TPT group > nucleotide sugar transporter (ROCK) (2):
LOC119322593, TRIDC6AG031860

Identifier: 24.2.1.1
Parent bin: Solute transport > carrier-mediated transport > DMT superfamily
Child terms with annotated genes: Solute transport > carrier-mediated transport > DMT superfamily > NST-TPT group > phosphometabolite transporter (TPT/PPT/GPT/XPT) (14); Solute transport > carrier-mediated transport > DMT superfamily > NST-TPT group > nucleotide sugar transporter (UAfT) (10); Solute transport > carrier-mediated transport > DMT superfamily > NST-TPT group > nucleotide sugar transporter (UUAT) (4); Solute transport > carrier-mediated transport > DMT superfamily > NST-TPT group > phosphometabolite transporter (KVAG) (3); Solute transport > carrier-mediated transport > DMT superfamily > NST-TPT group > nucleotide sugar transporter (URGT/UXT) (16); Solute transport > carrier-mediated transport > DMT superfamily > NST-TPT group > nucleotide sugar transporter (GONST1/2/3/4) (13); Solute transport > carrier-mediated transport > DMT superfamily > NST-TPT group > nucleotide sugar transporter (UTR1/5) (6); Solute transport > carrier-mediated transport > DMT superfamily > NST-TPT group > nucleotide sugar transporter (UTR6) (6); Solute transport > carrier-mediated transport > DMT superfamily > NST-TPT group > nucleotide sugar transporter (CSTLP) (4); Solute transport > carrier-mediated transport > DMT superfamily > NST-TPT group > nucleotide sugar transporter (UTR7) (3); Solute transport > carrier-mediated transport > DMT superfamily > NST-TPT group > nucleotide sugar transporter (ROCK) (2)
